MapMan bin: Cell cycle organisation > DNA replication > elongation > DNA-tracking platform > PCNA sliding clamp loader complex > component RFC2
Species: Micromonas commoda
Database: MapMan bin assignment (PLAZA 5.0)
Identifier: 13.2.3.4.2.2
Parent bin: Cell cycle organisation > DNA replication > elongation > DNA-tracking platform > PCNA sliding clamp loader complex

Genes assigned to this bin (1):
- MCO01G698
